A KEGG organism pathway
Organism: Pseudoalteromonas tetraodonis (Prokaryotes > Bacteria > other Gammaproteobacteria > Pseudoalteromonas)
Genes are placed on KEGG's reference pathway by orthology. The organism may not use every step.

Reaction sequence 1 (genes listed for only part of it):
(1) D-Glucose 1-phosphate => UDP-glucose. UTP + D-Glucose 1-phosphate <=> Diphosphate + UDP-glucose (R00289, EC 2.7.7.9). Catalysed by UTP--glucose-1-phosphate uridylyltransferase: galU (PTET_a0504), galU (PTET_a1460), galU (PTET_a2621).
(2) UDP-glucose => Amylose. Reaction R00292. No gene is listed for this step.
(3) From the substrate of step 1: D-Glucose 1-phosphate => ADP-glucose. ATP + D-Glucose 1-phosphate <=> Diphosphate + ADP-glucose (R00948, EC 2.7.7.27). Catalysed by glucose-1-phosphate adenylyltransferase: glgC (PTET_b0638).
(4) ADP-glucose => Amylose. ADP-glucose + Amylose <=> ADP + Amylose (R02421, EC 2.4.1.21). Catalysed by starch synthase: glgA (PTET_b0639).
(5) Amylose <=> Starch (R02110, EC 2.4.1.18). Catalysed by 1,4-alpha-glucan branching enzyme: glgB (PTET_b0635).

Reaction sequence 2:
(1) Starch => D-Glucose 1-phosphate. Starch + Orthophosphate <=> Amylose + D-Glucose 1-phosphate (R02111, EC 2.4.1.1). Catalysed by glycogen phosphorylase: glgP (PTET_b0637); 4-alpha-glucanotransferase: malQ (PTET_b0634).
(2) D-Glucose 1-phosphate <=> D-Glucose 6-phosphate (R08639, EC 5.4.2.2). Catalysed by phosphoglucomutase: pgm (PTET_a1858).

Further reactions:
Starch => Maltodextrin. Starch + n H2O <=> (n+1) Maltodextrin (R11261, EC 3.2.1.68). Catalysed by isoamylase: treX (PTET_b0636).
D-Glucose => D-Glucose 6-phosphate. ATP + D-Glucose <=> ADP + D-Glucose 6-phosphate (R00299, EC 2.7.1.2). Catalysed by glucokinase: glk (PTET_a1613).
alpha,alpha-Trehalose => D-Glucose. alpha,alpha-Trehalose + H2O <=> 2 D-Glucose (R00010, EC 3.2.1.28). Catalysed by alpha,alpha-trehalase: treA (PTET_b0317).
D-Glucose 6-phosphate <=> D-Fructose 6-phosphate (R00771, EC 5.3.1.9). Catalysed by glucose-6-phosphate isomerase: pgi (PTET_a2164).
alpha,alpha-Trehalose => alpha,alpha'-Trehalose 6-phosphate. alpha,alpha-Trehalose + Protein N(pi)-phospho-L-histidine <=> alpha,alpha'-Trehalose 6-phosphate + Protein histidine (R02780, EC 2.7.1.201). Catalysed by sugar PTS system EIIA component: bglF (PTET_a1567).
Cellobiose => D-Glucose. Cellobiose + H2O <=> 2 D-Glucose (R00306, EC 3.2.1.21). Catalysed by beta-glucosidase: bglX (PTET_a0734), bglX (PTET_a2883); beta-glucosidase: bglB (PTET_a0732).
Cellodextrin => Cellobiose + D-Glucose. Cellodextrin + (n-2) H2O <=> (n-2) D-Glucose + Cellobiose (R02887, EC 3.2.1.21). Catalysed by beta-glucosidase: bglX; beta-glucosidase: bglB.
Starch => D-Glucose. Starch + H2O <=> D-Glucose + Starch (R01790, EC 3.2.1.3). Catalysed by glucoamylase: PTET_a1599.
Starch <=> Dextrin + Maltose (R02112, EC 3.2.1.1). Catalysed by alpha-amylase: malZ (PTET_a1600).
Maltose => D-Glucose. Maltose + H2O <=> 2 D-Glucose (R00028, EC 3.2.1.20). Catalysed by alpha-glucosidase: malZ (PTET_a1592), malZ (PTET_a3310).
Maltose => Maltose 6'-phosphate. Protein N(pi)-phospho-L-histidine + Maltose <=> Protein histidine + Maltose 6'-phosphate (R04111, EC 2.7.1.208). Catalysed by sugar PTS system EIIA component: bglF.
Maltose => D-Glucose + Amylose. Amylose + n D-Glucose <=> n Maltose (R05196, EC 2.4.1.25). Catalysed by 4-alpha-glucanotransferase: malQ.
Dextrin => D-Glucose. Dextrin + H2O <=> D-Glucose + Dextrin (R01791, EC 3.2.1.3). Catalysed by glucoamylase: PTET_a1599.
Maltodextrin => Maltose. Maltodextrin + H2O <=> Maltose (R11262, EC 3.2.1.1). Catalysed by alpha-amylase: malZ.
Sucrose => D-Glucose + D-Fructose. Sucrose + H2O <=> D-Fructose + D-Glucose (R00801, EC 3.2.1.20). Catalysed by alpha-glucosidase: malZ.
D-Fructose => D-Fructose 6-phosphate. ATP + D-Fructose <=> ADP + D-Fructose 6-phosphate (R00760, EC 2.7.1.4). Catalysed by fructokinase: scrK (PTET_b0336).
Sucrose <=> D-Fructose + D-Glucose 1-phosphate. Sucrose + Orthophosphate <=> D-Fructose + D-Glucose 1-phosphate (R00803, EC 2.4.1.7). Catalysed by sucrose phosphorylase: PTET_b0339, PTET_b0582.
beta-D-Glucoside => D-Glucose. beta-D-Glucoside + H2O <=> D-Glucose + ROH (R03527, EC 3.2.1.21). Catalysed by beta-glucosidase: bglX; beta-glucosidase: bglB.

This pathway is Starch and sucrose metabolism - Pseudoalteromonas tetraodonis.
KEGG pathway ptd00500
Class: Metabolism > Carbohydrate metabolism

Modules complete in this genome:
Glycogen biosynthesis, glucose-1P => glycogen/starch (M00854)
